Hexose metabolism in Salmonella enterica subsp. enterica serovar Typhimurium str. 14028S

Class: Carbohydrate metabolism. Proteins placed by automatic annotation (unreviewed entries).

Member: aldose 1-epimerase (EC 5.1.3.3). Genes: galM (STM14_0898, A0A0F6AYS3)
  alpha-D-glucose = beta-D-glucose [RHEA:10264]
